# Streptomycin biosynthesis - Kocuria sp. KD4
KEGG pathway kod00521
Organism: Kocuria sp. KD4 (Prokaryotes > Bacteria > Actinomycetota > Kocuria)
Projected from a reference pathway through KEGG orthologs, so not all of it need apply to this organism.
Class: Metabolism > Biosynthesis of other secondary metabolites

Streptomycin is an aminocyclitol-aminoglycoside antibiotic produced by Streptomyces griseus. Streptomycin consists of aminocyclitol (streptidine), 6-deoxyhexose (streptose), and N-methyl-L-glucosamine moieties, which are formed by independent biosynthetic pathways. All of the moieties are derived from D-glucose. The streptidine moiety is synthesized via myo-inositol, which is then oxidized at C-1 and transaminated to give scyllo-inosamine. After phosphorylation, the compound is transamidinated by arginine. The same procedure is repeated at the C-3 position. The streptose moiety is made from D-glucose via a dTDP-glucose pathway. The exact biosynthetic route for the N-methyl-L-glucosamine moiety is unknown, though the biosynthetic gene cluster have been proposed.

Reactions:
* D-Glucose 1-phosphate <=> D-Glucose 6-phosphate (R08639, EC 5.4.2.2). Catalysed by phosphoglucomutase: HBK84_10445.
* D-Glucose 6-phosphate <=> 1D-myo-Inositol 3-phosphate (R07324, EC 5.5.1.4). Catalysed by myo-inositol-1-phosphate synthase: HBK84_03585.
* 1D-myo-Inositol 3-phosphate => myo-Inositol. 1D-myo-Inositol 3-phosphate + H2O <=> myo-Inositol + Orthophosphate (R01187, EC 3.1.3.25). Catalysed by myo-inositol-1(or 4)-monophosphatase: HBK84_08895.
* myo-Inositol => 2,4,6/3,5-Pentahydroxycyclohexanone. myo-Inositol + NAD+ <=> 2,4,6/3,5-Pentahydroxycyclohexanone + NADH + H+ (R01183, EC 1.1.1.18). Catalysed by myo-inositol 2-dehydrogenase / D-chiro-inositol 1-dehydrogenase: HBK84_02695.
